Transport, Inner Membrane in Lactobacillus bifermentans DSM 20003
Subsystem of EMBL GEMs Lactobacillus bifermentans DSM 20003, a genome-scale metabolic model of Lactobacillus bifermentans DSM 20003. It holds 80 reactions and 41 genes.
The model file names no subsystems; reactions are grouped by the subsystem or pathway that their identifiers have in BiGG, VMH, KEGG or MetaCyc, so a group may be only a fragment of its pathway.

- 1,2-Diacyl-sn-glycerol (didodecanoyl, n-C12:0) [periplasm] → 1,2-Diacyl-sn-glycerol (didodecanoyl, n-C12:0) [cytosol]. 1,2 diacylglycerol transport via flipping (periplasm to cytoplasm, n-C12:0), no gene assigned.
- 1,2-Diacyl-sn-glycerol (ditetradecanoyl, n-C14:0) [periplasm] → 1,2-Diacyl-sn-glycerol (ditetradecanoyl, n-C14:0) [cytosol]. 1,2 diacylglycerol transport via flipping (periplasm to cytoplasm, n-C14:0), no gene assigned.
- 1,2-Diacyl-sn-glycerol (dihexadecanoyl, n-C16:0) [periplasm] → 1,2-Diacyl-sn-glycerol (dihexadecanoyl, n-C16:0) [cytosol]. 1,2 diacylglycerol transport via flipping (periplasm to cytoplasm, n-C16:0), no gene assigned.
- 2-Acyl-sn-glycero-3-phosphoethanolamine (n-C12:0) [periplasm] → 2-Acyl-sn-glycero-3-phosphoethanolamine (n-C12:0) [cytosol]. 2-Acyl-sn-glycero-3-phosphoethanolamine (n-C12:0) transporter via facilitated diffusion (periplasm), no gene assigned.
- 2-Acyl-sn-glycero-3-phosphoethanolamine (n-C14:1) [periplasm] → 2-Acyl-sn-glycero-3-phosphoethanolamine (n-C14:1) [cytosol]. 2-Acyl-sn-glycero-3-phosphoethanolamine (n-C14:1) transporter via facilitated diffusion (periplasm), no gene assigned.
- 2-Acyl-sn-glycero-3-phosphoethanolamine (n-C16:0) [periplasm] → 2-Acyl-sn-glycero-3-phosphoethanolamine (n-C16:0) [cytosol]. 2-Acyl-sn-glycero-3-phosphoethanolamine (n-C16:0) transporter via facilitated diffusion (periplasm), no gene assigned.
- 2-Acyl-sn-glycero-3-phosphoethanolamine (n-C16:1) [periplasm] → 2-Acyl-sn-glycero-3-phosphoethanolamine (n-C16:1) [cytosol]. 2-Acyl-sn-glycero-3-phosphoethanolamine (n-C16:1) transporter via facilitated diffusion (periplasm), no gene assigned.
- 2-Acyl-sn-glycero-3-phosphoethanolamine (n-C18:0) [periplasm] → 2-Acyl-sn-glycero-3-phosphoethanolamine (n-C18:0) [cytosol]. 2-Acyl-sn-glycero-3-phosphoethanolamine (n-C18:0) transporter via facilitated diffusion (periplasm), no gene assigned.
- 2-Acyl-sn-glycero-3-phosphoethanolamine (n-C18:1) [periplasm] → 2-Acyl-sn-glycero-3-phosphoethanolamine (n-C18:1) [cytosol]. 2-Acyl-sn-glycero-3-phosphoethanolamine (n-C18:1) transporter via facilitated diffusion (periplasm), no gene assigned.
- 2-Acyl-sn-glycero-3-phosphoglycerol (n-C14:0) [periplasm] → 2-Acyl-sn-glycero-3-phosphoglycerol (n-C14:0) [cytosol]. 2-Acyl-sn-glycero-3-phosphoglycerol (n-C14:0) transporter via facilitated diffusion (periplasm), no gene assigned.
- 2-Acyl-sn-glycero-3-phosphoglycerol (n-C18:0) [periplasm] → 2-Acyl-sn-glycero-3-phosphoglycerol (n-C18:0) [cytosol]. 2-Acyl-sn-glycero-3-phosphoglycerol (n-C18:0) transporter via facilitated diffusion (periplasm), no gene assigned.
- 2-Acyl-sn-glycero-3-phosphoglycerol (n-C18:1) [periplasm] → 2-Acyl-sn-glycero-3-phosphoglycerol (n-C18:1) [cytosol]. 2-Acyl-sn-glycero-3-phosphoglycerol (n-C18:1) transporter via facilitated diffusion (periplasm), no gene assigned.
- H+ [periplasm] + 3,4-Dihydroxybenzoate [periplasm] ⇌ H+ [cytosol] + 3,4-Dihydroxybenzoate [cytosol]. 3,4DHBZ1t LPAREN pp RPAREN, encoded by WP_057905606.1.
- H+ [periplasm] + 4-Hydroxyphenylacetate [periplasm] → H+ [cytosol] + 4-Hydroxyphenylacetate [cytosol]. 4 hydroxyphenylacetate transport in via proton symport periplasm, encoded by WP_057905926.1.
- N-Acetylneuraminate [periplasm] + H+ [periplasm] → N-Acetylneuraminate [cytosol] + H+ [cytosol]. N-acetylneuraminate proton symport (periplasm), encoded by WP_057905606.1.
- L-Alanine [periplasm] + H+ [periplasm] → L-Alanine [cytosol] + H+ [cytosol]. L-alanine transport in via proton symport (periplasm), encoded by WP_057905849.1.
- L-Aspartate [periplasm] + H+ [periplasm] → L-Aspartate [cytosol] + H+ [cytosol]. L-aspartate transport in via proton symport (periplasm), encoded by WP_057904241.1 or WP_057904557.1.
- Beta-Alanine [periplasm] + H+ [periplasm] → Beta-Alanine [cytosol] + H+ [cytosol]. Beta-alanine transport in via proton symport (periplasm), encoded by WP_057905849.1.
- H+ [periplasm] + Benzyl alcohol [periplasm] → H+ [cytosol] + Benzyl alcohol [cytosol]. Benzyl alcohol transport in via proton symport (periplasm), no gene assigned.
- ATP [cytosol] + H2O [cytosol] + Calcium [periplasm] → ADP [cytosol] + Calcium [cytosol] + H+ [cytosol] + Phosphate [cytosol]. Calcium transport via ABC system (periplasm) (EC 3.6.3.8), encoded by WP_057904132.1.
- Phosphoenolpyruvate [cytosol] + Cellobiose [extracellular space] → Pyruvate [cytosol] + 6pgg c [cytosol]. Cellobiose transport via PEPPyr PTS, encoded by WP_057904851.1 and WP_057904998.1 and WP_057904999.1.
- ATP [cytosol] + H2O [cytosol] + Choline [periplasm] → ADP [cytosol] + Choline [cytosol] + H+ [cytosol] + Phosphate [cytosol]. Choline transport via ABC system (periplasm), encoded by WP_057904219.1 and WP_057904220.1 and WP_057904221.1.
- ATP [cytosol] + H2O [cytosol] + L-Carnitine [periplasm] → ADP [cytosol] + L-Carnitine [cytosol] + H+ [cytosol] + Phosphate [cytosol]. L-carnitine transport via ABC system (periplasm), encoded by WP_057904219.1 and WP_057904220.1 and WP_057904221.1.
- L-Carnitine [periplasm] + H+ [periplasm] ⇌ L-Carnitine [cytosol] + H+ [cytosol]. L-carnitine outward transport (H+ antiport), encoded by WP_057904664.1.
- D-Carnitine [periplasm] + H+ [periplasm] ⇌ D-Carnitine [cytosol] + H+ [cytosol]. D-carnitine outward transport (H+ antiport), encoded by WP_057904664.1.
- ATP [cytosol] + H2O [cytosol] + Cu2+ [periplasm] → ADP [cytosol] + Cu2+ [cytosol] + H+ [cytosol] + Phosphate [cytosol]. Copper transport via ABC system (periplasm) (EC 3.6.3.4), encoded by WP_057904914.1.
- D-Alanine [periplasm] + H+ [periplasm] → D-Alanine [cytosol] + H+ [cytosol]. D-alanine transport in via proton symport (periplasm), encoded by WP_057905849.1.
- H+ [periplasm] + D Arabinose [cytosol] → H+ [cytosol] + D Arabinose [periplasm]. D-arabinose transport via proton antiport (periplasm), encoded by WP_057903793.1.
- H+ [periplasm] + Deoxyribose [periplasm] ⇌ H+ [cytosol] + Deoxyribose [cytosol]. Deoxy D ribose transport via proton symport periplasm, encoded by WP_057903499.1.
- H+ [periplasm] + D-Serine [periplasm] → H+ [cytosol] + D-Serine [cytosol]. D-serine transport in via proton symport (periplasm), encoded by WP_057905849.1.
- ATP [cytosol] + H2O [cytosol] + Sn-Glycero-3-phosphoethanolamine [periplasm] → ADP [cytosol] + Sn-Glycero-3-phosphoethanolamine [cytosol] + H+ [cytosol] + Phosphate [cytosol]. Sn-glycerol-3-phosphoethanolamine transport via ABC system (periplasm), no gene assigned.
- ATP [cytosol] + H2O [cytosol] + Glycerophosphoglycerol [periplasm] → ADP [cytosol] + Glycerophosphoglycerol [cytosol] + H+ [cytosol] + Phosphate [cytosol]. Sn-glycerol-3-phosphoglycerol transport via ABC system (periplasm), no gene assigned.
- D-Gluconate [periplasm] + H+ [periplasm] ⇌ D-Gluconate [cytosol] + H+ [cytosol]. D-gluconate transport via proton symport, reversible (periplasm), encoded by WP_057904831.1.
- D-Glucuronate [periplasm] + H+ [periplasm] ⇌ D-Glucuronate [cytosol] + H+ [cytosol]. D-glucuronate transport via proton symport, reversible (periplasm), encoded by WP_057903820.1.
- 4-Aminobutanoate [cytosol] + L-Glutamate [periplasm] ⇌ L-Glutamate [cytosol] + 4-Aminobutanoate [periplasm]. 4-aminobutyrate/glutamate antiport (periplasm), encoded by WP_057904537.1.
- L-Glutamate [periplasm] + H+ [periplasm] ⇌ L-Glutamate [cytosol] + H+ [cytosol]. L-glutamate transport via proton symport, reversible (periplasm), encoded by WP_057904241.1 or WP_057904557.1.
- Glycine [periplasm] + H+ [periplasm] → Glycine [cytosol] + H+ [cytosol]. Glycine transport in via proton symport (periplasm), encoded by WP_057905849.1.
- H2O [periplasm] ⇌ H2O [cytosol]. H2O transport via diffusion (periplasm), spontaneous (no gene).
- H2 [periplasm] ⇌ H2 [cytosol]. Hydrogen transport diffusion (periplasm), spontaneous (no gene).
- ATP [cytosol] + H2O [cytosol] + L-Histidine [periplasm] → ADP [cytosol] + H+ [cytosol] + L-Histidine [cytosol] + Phosphate [cytosol]. L-histidine transport via ABC system (periplasm) (EC 3.6.3.21), encoded by WP_057904448.1 and WP_057904533.1.
- Myo-Inositol [periplasm] + Sodium [periplasm] → Myo-Inositol [cytosol] + Sodium [cytosol]. Na+/myo-inositol symporter (periplasm), encoded by WP_057903906.1.
- ATP [cytosol] + H2O [cytosol] + Methanesulfonate [periplasm] → ADP [cytosol] + H+ [cytosol] + Methanesulfonate [cytosol] + Phosphate [cytosol]. Methanesulfonate transport via ABC system (periplasm), encoded by WP_057905442.1 and WP_057905443.1 and WP_057905446.1.
- ATP [cytosol] + H2O [cytosol] + 1,2-didodecanoyl-sn-glycerol 3-phosphate [cytosol] → ADP [cytosol] + H+ [cytosol] + Phosphate [cytosol] + 1,2-didodecanoyl-sn-glycerol 3-phosphate [periplasm]. Phosphatidate transport via ABC system (n-C12:0, periplasm), encoded by WP_057904061.1 or WP_057904417.1.
- ATP [cytosol] + H2O [cytosol] + 1,2-ditetradecanoyl-sn-glycerol 3-phosphate [cytosol] → ADP [cytosol] + H+ [cytosol] + Phosphate [cytosol] + 1,2-ditetradecanoyl-sn-glycerol 3-phosphate [periplasm]. Phosphatidate transport via ABC system (n-C14:0, periplasm), encoded by WP_057904061.1 or WP_057904417.1.
- ATP [cytosol] + H2O [cytosol] + 1,2-dihexadecanoyl-sn-glycerol 3-phosphate [cytosol] → ADP [cytosol] + H+ [cytosol] + Phosphate [cytosol] + 1,2-dihexadecanoyl-sn-glycerol 3-phosphate [periplasm]. Phosphatidate transport via ABC system (n-C16:0, periplasm), encoded by WP_057904061.1 or WP_057904417.1.
- ATP [cytosol] + H2O [cytosol] + 1,2-dioctadecanoyl-sn-glycerol 3-phosphate [cytosol] → ADP [cytosol] + H+ [cytosol] + Phosphate [cytosol] + 1,2-dioctadecanoyl-sn-glycerol 3-phosphate [periplasm]. Phosphatidate transport via ABC system (n-C18:0, periplasm), encoded by WP_057904061.1 or WP_057904417.1.
- ATP [cytosol] + H2O [cytosol] + 1,2-dioctadec-11-enoyl-sn-glycerol 3-phosphate [cytosol] → ADP [cytosol] + H+ [cytosol] + Phosphate [cytosol] + 1,2-dioctadec-11-enoyl-sn-glycerol 3-phosphate [periplasm]. Phosphatidate transport via ABC system (n-C18:1, periplasm), encoded by WP_057904061.1 or WP_057904417.1.
- ATP [cytosol] + H2O [cytosol] + Phosphatidylethanolamine (didodecanoyl, n-C12:0) [cytosol] → ADP [cytosol] + H+ [cytosol] + Phosphate [cytosol] + Phosphatidylethanolamine (didodecanoyl, n-C12:0) [periplasm]. Phosphatidylethanolamine transport via ABC system (n-C12:0, periplasm), encoded by WP_057904061.1 or WP_057904417.1.
- ATP [cytosol] + H2O [cytosol] + Phosphatidylethanolamine (ditetradecanoyl, n-C14:0) [cytosol] → ADP [cytosol] + H+ [cytosol] + Phosphate [cytosol] + Phosphatidylethanolamine (ditetradecanoyl, n-C14:0) [periplasm]. Phosphatidylethanolamine transport via ABC system (n-C14:0, periplasm), encoded by WP_057904061.1 or WP_057904417.1.
- ATP [cytosol] + H2O [cytosol] + Phosphatidylethanolamine (ditetradec-7-enoyl, n-C14:1) [cytosol] → ADP [cytosol] + H+ [cytosol] + Phosphate [cytosol] + Phosphatidylethanolamine (ditetradec-7-enoyl, n-C14:1) [periplasm]. Phosphatidylethanolamine transport via ABC system (n-C14:1, periplasm), encoded by WP_057904061.1 or WP_057904417.1.
- ATP [cytosol] + H2O [cytosol] + Phosphatidylethanolamine (dihexadecanoyl, n-C16:0) [cytosol] → ADP [cytosol] + H+ [cytosol] + Phosphate [cytosol] + Phosphatidylethanolamine (dihexadecanoyl, n-C16:0) [periplasm]. Phosphatidylethanolamine transport via ABC system (n-C16:0, periplasm), encoded by WP_057904061.1 or WP_057904417.1.
- ATP [cytosol] + H2O [cytosol] + Phosphatidylethanolamine (dihexadec-9enoyl, n-C16:1) [cytosol] → ADP [cytosol] + H+ [cytosol] + Phosphate [cytosol] + Phosphatidylethanolamine (dihexadec-9enoyl, n-C16:1) [periplasm]. Phosphatidylethanolamine transport via ABC system (n-C16:1, periplasm), encoded by WP_057904061.1 or WP_057904417.1.
- ATP [cytosol] + H2O [cytosol] + Phosphatidylethanolamine (dioctadecanoyl, n-C18:0) [cytosol] → ADP [cytosol] + H+ [cytosol] + Phosphate [cytosol] + Phosphatidylethanolamine (dioctadecanoyl, n-C18:0) [periplasm]. Phosphatidylethanolamine transport via ABC system (n-C18:0, periplasm), encoded by WP_057904061.1 or WP_057904417.1.
- ATP [cytosol] + H2O [cytosol] + Phosphatidylethanolamine (dioctadec-11-enoyl, n-C18:1) [cytosol] → ADP [cytosol] + H+ [cytosol] + Phosphate [cytosol] + Phosphatidylethanolamine (dioctadec-11-enoyl, n-C18:1) [periplasm]. Phosphatidylethanolamine transport via ABC system (n-C18:1, periplasm), encoded by WP_057904061.1 or WP_057904417.1.
- ATP [cytosol] + H2O [cytosol] + Phosphatidylglycerol (didodecanoyl, n-C12:0) [cytosol] → ADP [cytosol] + H+ [cytosol] + Phosphate [cytosol] + Phosphatidylglycerol (didodecanoyl, n-C12:0) [periplasm]. Phosphatidylglycerol transport via ABC system (n-C12:0, periplasm), encoded by WP_057904061.1 or WP_057904417.1.
- ATP [cytosol] + H2O [cytosol] + Phosphatidylglycerol (ditetradecanoyl, n-C14:0) [cytosol] → ADP [cytosol] + H+ [cytosol] + Phosphate [cytosol] + Phosphatidylglycerol (ditetradecanoyl, n-C14:0) [periplasm]. Phosphatidylglycerol transport via ABC system (n-C14:0, periplasm), encoded by WP_057904061.1 or WP_057904417.1.
- ATP [cytosol] + H2O [cytosol] + Phosphatidylglycerol (dihexadecanoyl, n-C16:0) [cytosol] → ADP [cytosol] + H+ [cytosol] + Phosphate [cytosol] + Phosphatidylglycerol (dihexadecanoyl, n-C16:0) [periplasm]. Phosphatidylglycerol transport via ABC system (n-C16:0, periplasm), encoded by WP_057904061.1 or WP_057904417.1.
- ATP [cytosol] + H2O [cytosol] + Phosphatidylglycerol (dioctadecanoyl, n-C18:0) [cytosol] → ADP [cytosol] + H+ [cytosol] + Phosphate [cytosol] + Phosphatidylglycerol (dioctadecanoyl, n-C18:0) [periplasm]. Phosphatidylglycerol transport via ABC system (n-C18:0, periplasm), encoded by WP_057904061.1 or WP_057904417.1.
- ATP [cytosol] + H2O [cytosol] + Phosphatidylglycerol (dioctadec-11-enoyl, n-C18:1) [cytosol] → ADP [cytosol] + H+ [cytosol] + Phosphate [cytosol] + Phosphatidylglycerol (dioctadec-11-enoyl, n-C18:1) [periplasm]. Phosphatidylglycerol transport via ABC system (n-C18:1, periplasm), encoded by WP_057904061.1 or WP_057904417.1.
- ATP [cytosol] + H2O [cytosol] + Protoheme [cytosol] → ADP [cytosol] + H+ [cytosol] + Phosphate [cytosol] + Protoheme [periplasm]. Protoheme transport via ABC system (periplasm) (EC 3.6.3.41), no gene assigned.
- ATP [cytosol] + H2O [cytosol] + L-Proline [periplasm] → ADP [cytosol] + H+ [cytosol] + Phosphate [cytosol] + L-Proline [cytosol]. L-proline transport via ABC system (periplasm), encoded by WP_057904219.1 and WP_057904220.1 and WP_057904221.1.
- H+ [periplasm] + L-Proline [periplasm] ⇌ H+ [cytosol] + L-Proline [cytosol]. L-proline reversible transport via proton symport (periplasm), encoded by WP_057903503.1 or WP_057904664.1.
- ATP [cytosol] + H2O [cytosol] + Putrescine [periplasm] → ADP [cytosol] + H+ [cytosol] + Phosphate [cytosol] + Putrescine [cytosol]. Putrescine transport via ABC system (periplasm) (EC 3.6.3.31), encoded by WP_057904028.1.
- Phosphoenolpyruvate [cytosol] + Salicin [periplasm] → Pyruvate [cytosol] + Salicin 6-phosphate [cytosol]. Salicin transport via PEPPyr  periplasm, no gene assigned.
- H+ [periplasm] + Shikimate [periplasm] → H+ [cytosol] + Shikimate [cytosol]. Shikimate transport in via proton symport (periplasm), encoded by WP_057903400.1.
- ATP [cytosol] + H2O [cytosol] + Sulfite [periplasm] → ADP [cytosol] + H+ [cytosol] + Phosphate [cytosol] + Sulfite [cytosol]. Sulfite transport via ABC system (periplasm), encoded by WP_057904905.1 and WP_057904906.1 and WP_057904907.1 and WP_057905457.1.
- H+ [periplasm] + D-Xylose [periplasm] → H+ [cytosol] + D-Xylose [cytosol]. D-xylose transport in via proton symport (periplasm), encoded by WP_057904874.1.
- ATP [cytosol] + H2O [cytosol] + L-Arginine [periplasm] → ADP [cytosol] + L-Arginine [cytosol] + H+ [cytosol] + Phosphate [cytosol]. L-arginine transport via ABC system (periplasm) (EC 3.6.3.21), encoded by WP_057904448.1 and WP_057904533.1.
- Agmatine [cytosol] + L-Arginine [periplasm] ⇌ L-Arginine [cytosol] + Agmatine [periplasm]. Arginine/agmatine antiport (periplasm), encoded by WP_057903503.1.
- Ornithine [cytosol] + L-Arginine [periplasm] ⇌ L-Arginine [cytosol] + Ornithine [periplasm]. Arginine/ornithine antiporter (periplasm), encoded by WP_057905604.1.
- L-Arginine [cytosol] + H+ [periplasm] → H+ [cytosol] + L-Arginine [periplasm]. L-arginine transport out via proton antiport (cytoplasm to periplasm), encoded by WP_057905878.1.
- ATP [cytosol] + H2O [cytosol] + Chromate [periplasm] → ADP [cytosol] + H+ [cytosol] + Phosphate [cytosol] + Chromate [cytosol]. Chromate transport via ABC system (periplasm), encoded by WP_057904905.1 and WP_057904906.1 and WP_057904907.1 and WP_057905457.1.
- H+ [periplasm] + Chromate [cytosol] → H+ [cytosol] + Chromate [periplasm]. Chromate transport out via proton antiport (cytoplasm to periplasm), no gene assigned.
- ATP [cytosol] + Reduced glutathione [cytosol] + H2O [cytosol] → ADP [cytosol] + H+ [cytosol] + Phosphate [cytosol] + Reduced glutathione [periplasm]. Glutathione export via ABC system (cytoplasm to periplasm), encoded by WP_057904061.1 or (WP_057904441.1 and WP_057905667.1).
- ATP [cytosol] + H2O [cytosol] + Reduced glutathione [periplasm] → ADP [cytosol] + Reduced glutathione [cytosol] + H+ [cytosol] + Phosphate [cytosol]. Reduced glutathione via ABC system (periplasm), no gene assigned.
- ATP [cytosol] + H2O [cytosol] + L-Lysine [periplasm] → ADP [cytosol] + H+ [cytosol] + L-Lysine [cytosol] + Phosphate [cytosol]. L-lysine transport via ABC system (periplasm) (EC 3.6.3.21), encoded by WP_057904448.1 and WP_057904533.1.
- L-Lysine [cytosol] + H+ [periplasm] → H+ [cytosol] + L-Lysine [periplasm]. L-lysine transport out via proton antiport (cytoplasm to periplasm), encoded by WP_057905878.1.
- H+ [periplasm] + L-Lysine [periplasm] → H+ [cytosol] + L-Lysine [cytosol]. L-lysine transport in via proton symport (periplasm), encoded by WP_057903383.1.
- H+ [periplasm] + Melibiose [periplasm] → H+ [cytosol] + Melibiose [cytosol]. Melibiose transport in via symport (periplasm), encoded by WP_057905707.1.
- Melibiose [cytosol] + H+ [periplasm] → H+ [cytosol] + Melibiose [periplasm]. Melibiose transport in via antiport (periplasm), no gene assigned.

Genes: WP_057905606.1, WP_057905926.1, WP_057905849.1, WP_057904448.1, WP_057904533.1, WP_057903503.1, WP_057905604.1, WP_057905878.1, WP_057904241.1, WP_057904557.1, WP_057904132.1, WP_057904851.1, WP_057904998.1, WP_057904999.1, WP_057904219.1, WP_057904220.1, WP_057904221.1, WP_057904664.1, WP_057904905.1, WP_057904906.1, WP_057904907.1, WP_057905457.1, WP_057904914.1, WP_057903793.1, WP_057903499.1, WP_057904831.1, WP_057903820.1, WP_057904537.1, WP_057904061.1, WP_057904441.1, WP_057905667.1, WP_057903906.1, WP_057903383.1, WP_057905707.1, WP_057905442.1, WP_057905443.1, WP_057905446.1, WP_057904417.1, WP_057904028.1, WP_057903400.1, WP_057904874.1